MapMan bin: Lipid metabolism > glycerolipid metabolism > phosphatidate biosynthesis > lyso-glycerophospholipid acyltransferase
Species: Physcomitrium patens
Database: MapMan bin assignment (MapMan store resource 542)
Identifier: 5.2.1.5
Parent bin: Lipid metabolism > glycerolipid metabolism > phosphatidate biosynthesis

Genes assigned to this bin (1):
- pp3c5_26280v3.1
